# minor CHO metabolism > sugar alcohols

Organism: Eucalyptus grandis
Source: MapMan bin assignment (MapMan 3, Phytozome 201)

Genes assigned to this bin (1):
- sequoyitol

Identifier: 3.3.1010
Parent bin: minor CHO metabolism > sugar alcohols
